Two-component system - Geosporobacter ferrireducens
KEGG pathway gfe02020
Organism: Geosporobacter ferrireducens (Prokaryotes > Bacteria > Clostridia > Geosporobacter)
The steps and any description are KEGG's general ones. This genome's genes are matched to them by orthology.
Class: Environmental Information Processing > Signal transduction

## Interactions and regulation (reference wiring, genes placed by orthology)
  Key: -> activation, -| inhibition, => induced expression, =| repressed expression, --- binding, -+- dissociation, ..> indirect effect, -/- lost interaction, ... state change.
  Orthophosphate is linked to Gferi_01880 [phoR]/Gferi_07960 [phoR] (relation type not given)
  Gferi_01880 [phoR]/Gferi_07960 [phoR] -> Gferi_01885 [phoB1]/Gferi_07585 [phoB1] (phosphorylation)
  Gferi_01885 [phoB1]/Gferi_07585 [phoB1] => Gferi_13075 [ALP]/Gferi_17345 [ALP]
  Potassium cation -> Gferi_07640 [kdpD]
  Gferi_07640 [kdpD] -> Gferi_07635 [kdpE] (phosphorylation)
  Gferi_07635 [kdpE] => Gferi_07660 [kdpA]; Gferi_07655 [kdpB]; Gferi_07650 [kdpC]
  Gferi_11625 [liaR] => Gferi_11625 [liaR]
  Gferi_07145 [vicK]/Gferi_13770 [vicK] -> Gferi_13765 [vicR]/Gferi_26985 [vicR] (phosphorylation)
  Gferi_24440 [rpoN] => Gferi_00435 [pilA]
  Gferi_22555 [braS] -> Gferi_22550 [braR] (phosphorylation)
  Gferi_22550 [braR] => Gferi_22560 [bceA]; Gferi_22565 [bceB]
  the complex of Gferi_00850 [cheA]/Gferi_09340 [cheA] + Gferi_02955 [mcp] group (Gferi_02955 [mcp], Gferi_06815 [mcp], Gferi_08715 [mcp], Gferi_09350 [mcp], Gferi_09680 [mcp], Gferi_10035 [mcp], Gferi_10660 [mcp], Gferi_12675 [mcp], Gferi_12980 [mcp], Gferi_13490 [mcp], Gferi_13540 [mcp], Gferi_14360 [mcp], Gferi_14675 [mcp], Gferi_15005 [mcp], Gferi_16730 [mcp], Gferi_19470 [mcp], Gferi_20900 [mcp], Gferi_21160 [mcp], Gferi_22395 [mcp], Gferi_22990 [mcp], Gferi_23405 [mcp]) + Gferi_00845 [cheW] group (Gferi_00845 [cheW], Gferi_09345 [cheW], Gferi_15560 [cheW], Gferi_21155 [cheW], Gferi_25955 [cheW]) -> Gferi_00905 [cheY]/Gferi_09320 [cheY]/Gferi_21810 [cheY]; Gferi_00855 [cheB] (phosphorylation)
  Gferi_00855 [cheB] -| Gferi_02955 [mcp] group (demethylation)
  Gferi_00015 [cheR]/Gferi_15045 [cheR] -> Gferi_02955 [mcp] group (methylation)
  Gferi_00530 [vanSB]/Gferi_24535 [vanSB] -> Gferi_24530 [vanRB] (phosphorylation)
  Gferi_24530 [vanRB] => Gferi_14015 [vanY]
  Gferi_15300 [arlS] -> Gferi_15305 [arlR] (phosphorylation)
  Succinate/Fumarate is linked to Gferi_05680 [dctS] (relation type not given)
  Gferi_05680 [dctS] -> Gferi_05675 [dctR] (phosphorylation)
  Gferi_02535 [dctP] group (Gferi_02535 [dctP], Gferi_02925 [dctP], Gferi_03395 [dctP], Gferi_07295 [dctP], Gferi_07885 [dctP], Gferi_09765 [dctP], Gferi_09890 [dctP], Gferi_14690 [dctP], Gferi_17900 [dctP], Gferi_19410 [dctP], Gferi_21555 [dctP], Gferi_22315 [dctP]) -> Gferi_05680 [dctS]
  Gferi_23105 [lytS]/Gferi_25855 [lytS] -> Gferi_23110 [lytT]/Gferi_25860 [lytT] (phosphorylation)
  L-Glutamine is linked to Gferi_02600 [glnK]/Gferi_05650 [glnK] (relation type not given)
  Gferi_02600 [glnK]/Gferi_05650 [glnK] -> Gferi_02605 [glnL]/Gferi_05645 [glnL] (phosphorylation)
  Gferi_02605 [glnL]/Gferi_05645 [glnL] => Gferi_24070 [glsA]
  Gferi_08105 [yesM] -> Gferi_09970 [yesN] group (Gferi_09970 [yesN], Gferi_14180 [yesN], Gferi_14905 [yesN], Gferi_17895 [yesN], Gferi_18380 [yesN]) (phosphorylation)
  Gferi_10790 [flgM] -| Gferi_00825 [fliA]

## Genes
  Gferi_01880: phosphate regulon sensor histidine kinase PhoR [K07636; EC 2.7.13.3]
  Gferi_07960: two-component sensor histidine kinase [K07636; EC 2.7.13.3]
  Gferi_01885: DNA-binding response regulator [K07658]
  Gferi_07585: DNA-binding response regulator [K07658]
  Gferi_13075: alkaline phosphatase [K01077; EC 3.1.3.1]
  Gferi_17345: alkaline phosphatase [K01077; EC 3.1.3.1]
  Gferi_12040: hypothetical protein [K02040]
  Gferi_20400: phosphate-binding protein [K02040]
  Gferi_14480: two-component sensor histidine kinase [K07650; EC 2.7.13.3]
  Gferi_10755: flagellin [K02406]
  Gferi_21800: flagellin [K02406]
  Gferi_00825: RNA polymerase subunit sigma [K02405]
  Gferi_00930: flagellar motor protein MotP [K02556]
  Gferi_05545: hypothetical protein [K02556]
  Gferi_07640: two-component sensor histidine kinase [K07646; EC 2.7.13.3]
  Gferi_07635: DNA-binding response regulator [K07667]
  Gferi_07660: potassium-transporting ATPase subunit KdpA [K01546]
  Gferi_07655: potassium-transporting ATPase subunit B [K01547; EC 7.2.2.6]
  Gferi_07650: potassium-transporting ATPase subunit C [K01548]
  Gferi_07745: C4-dicarboxylate ABC transporter permease [K07793]
  Gferi_08310: Tat pathway signal protein [K07793]
  Gferi_08410: trap-t family transporter [K07793]
  Gferi_08665: hypothetical protein [K07793]
  Gferi_09690: Tat pathway signal protein [K07793]
  Gferi_13470: C4-dicarboxylate ABC transporter permease [K07793]
  Gferi_22595: Tat pathway signal protein [K07793]
  Gferi_22840: C4-dicarboxylate ABC transporter permease [K07793]
  Gferi_08315: hypothetical protein [K07794]
  Gferi_08415: hypothetical protein [K07794]
  Gferi_09695: hypothetical protein [K07794]
  Gferi_22590: hypothetical protein [K07794]
  Gferi_22835: hypothetical protein [K07794]
  Gferi_08305: tripartite tricarboxylate transporter family receptor [K07795]
  Gferi_08675: hypothetical protein [K07795]
  Gferi_13440: hypothetical protein [K07795]
  Gferi_13460: hypothetical protein [K07795]
  Gferi_22830: ABC transporter substrate-binding protein [K07795]
  Gferi_00525: DNA-binding response regulator [K07775]
  Gferi_07150: DNA-binding response regulator [K07775]
  Gferi_09160: DNA-binding response regulator [K07775]
  Gferi_07145: PAS domain-containing sensor histidine kinase [K07652; EC 2.7.13.3]
  Gferi_13770: PAS domain-containing sensor histidine kinase [K07652; EC 2.7.13.3]
  Gferi_13765: DNA-binding response regulator [K07668]
  Gferi_26985: DNA-binding response regulator [K07668]
  Gferi_13260: chromosomal replication initiation protein DnaA [K02313]
  Gferi_22560: bacitracin ABC transporter ATP-binding protein [K11631]
  Gferi_22565: hypothetical protein [K11632]
  Gferi_22555: histidine kinase [K19081; EC 2.7.13.3]
  Gferi_22550: DNA-binding response regulator [K19082]
  Gferi_12510: two-component sensor histidine kinase [K14982; EC 2.7.13.3]
  Gferi_00530: two-component sensor histidine kinase [K18345; EC 2.7.13.3]
  Gferi_24535: hypothetical protein [K18345; EC 2.7.13.3]
  Gferi_24530: DNA-binding response regulator [K18344]
  Gferi_14015: hypothetical protein [K07260; EC 3.4.17.14]
  Gferi_15300: hypothetical protein [K18940; EC 2.7.13.3]
  Gferi_15305: DNA-binding response regulator [K18941]
  Gferi_00220: sporulation transcription factor Spo0A [K07699]
  Gferi_08395: [citrate (pro-3S)-lyase] ligase [K01910; EC 6.2.1.22]
  Gferi_08440: citrate lyase acyl carrier protein [K01646]
  Gferi_16280: hypothetical protein [K01646]
  Gferi_08435: citrate (pro-3S)-lyase subunit beta [K01644; EC 4.1.3.34]
  Gferi_16285: citrate lyase subunit beta [K01644; EC 4.1.3.34]
  Gferi_08430: citrate lyase subunit alpha [K01643; EC 2.8.3.10]
  Gferi_16290: citrate lyase subunit alpha [K01643; EC 2.8.3.10]
  Gferi_08385: holo-ACP synthase CitX [K05964; EC 2.7.7.61]
  Gferi_08390: triphosphoribosyl-dephospho-CoA synthase CitG [K05966; EC 2.4.2.52]
  Gferi_05680: hypothetical protein [K11691; EC 2.7.13.3]
  Gferi_05675: two-component system response regulator [K11692]
  Gferi_25285: malate dehydrogenase [K00027; EC 1.1.1.38]
  Gferi_18240: hypothetical protein [K11616]
  Gferi_23105: hypothetical protein [K07704; EC 2.7.13.3]
  Gferi_25855: histidine kinase [K07704; EC 2.7.13.3]
  Gferi_23110: hypothetical protein [K07705]
  Gferi_25860: hypothetical protein [K07705]
  Gferi_02825: hypothetical protein [K07813]
  Gferi_02990: hypothetical protein [K07813]
  Gferi_15950: accessory regulator AgrB [K07813]
  Gferi_10760: carbon storage regulator [K03563]
  Gferi_21790: hypothetical protein [K03563]
  Gferi_21795: carbon storage regulator [K03563]
  Gferi_25965: histidine kinase [K07777; EC 2.7.13.3]
  Gferi_11625: DNA-binding response regulator [K11618]
  Gferi_01340: hypothetical protein [K02283; EC 7.4.2.8]
  Gferi_03755: pilus assembly protein CpaF [K02283; EC 7.4.2.8]
  Gferi_03750: hypothetical protein [K12510]
  Gferi_03745: hypothetical protein [K12511]
  Gferi_12075: nitrogen regulatory PII [K04751]
  Gferi_05770: glutamine synthetase [K01915; EC 6.3.1.2]
  Gferi_11840: type I glutamate--ammonia ligase [K01915; EC 6.3.1.2]
  Gferi_11150: branched-chain amino acid dehydrogenase [K01034; EC 2.8.3.8, 2.8.3.9]
  Gferi_11145: succinyl-CoA--3-ketoacid-CoA transferase [K01035; EC 2.8.3.8, 2.8.3.9]
  Gferi_09720: serine--pyruvate aminotransferase [K02106]
  Gferi_11140: TIGR00366 family protein [K02106]
  Gferi_08250: acetyl-CoA acyltransferase [K00626; EC 2.3.1.9]
  Gferi_10190: acetyl-CoA acetyltransferase [K00626; EC 2.3.1.9]
  Gferi_11155: acetyl-CoA acetyltransferase [K00626; EC 2.3.1.9]
  Gferi_11720: acetyl-CoA acetyltransferase [K00626; EC 2.3.1.9]
  Gferi_24440: RNA polymerase sigma-54 factor [K03092]
  Gferi_00435: hypothetical protein [K02650]
  Gferi_05425: hypothetical protein [K11383; EC 2.7.13.3]
  Gferi_07480: Ni/Fe hydrogenase [K06282; EC 1.12.99.6]
  Gferi_20090: hypothetical protein [K06282; EC 1.12.99.6]
  Gferi_07475: Ni/Fe hydrogenase [K06281; EC 1.12.99.6]
  Gferi_20095: Ni,Fe-hydrogenase I large subunit [K06281; EC 1.12.99.6]
  Gferi_00015: chemotaxis protein CheR [K00575; EC 2.1.1.80]
  Gferi_15045: chemotaxis protein CheR [K00575; EC 2.1.1.80]
  Gferi_02955: hypothetical protein [K03406]
  Gferi_06815: hypothetical protein [K03406]
  Gferi_08715: hypothetical protein [K03406]
  Gferi_09350: hypothetical protein [K03406]
  Gferi_09680: hypothetical protein [K03406]
  Gferi_10035: hypothetical protein [K03406]
  Gferi_10660: hypothetical protein [K03406]
  Gferi_12675: hypothetical protein [K03406]
  Gferi_12980: hypothetical protein [K03406]
  Gferi_13490: hypothetical protein [K03406]
  Gferi_13540: hypothetical protein [K03406]
  Gferi_14360: hypothetical protein [K03406]
  Gferi_14675: chemotaxis protein [K03406]
  Gferi_15005: hypothetical protein [K03406]
  Gferi_16730: hypothetical protein [K03406]
  Gferi_19470: chemotaxis protein [K03406]
  Gferi_20900: hypothetical protein [K03406]
  Gferi_21160: hypothetical protein [K03406]
  Gferi_22395: hypothetical protein [K03406]
  Gferi_22990: chemotaxis protein [K03406]
  Gferi_23405: hypothetical protein [K03406]
  Gferi_00845: chemotaxis protein CheW [K03408]
  Gferi_09345: hypothetical protein [K03408]
  Gferi_15560: hypothetical protein [K03408]
  Gferi_21155: hypothetical protein [K03408]
  Gferi_25955: chemotaxis protein CheW [K03408]
  Gferi_00850: chemotaxis protein CheA [K03407; EC 2.7.13.3]
  Gferi_09340: hypothetical protein [K03407; EC 2.7.13.3]
  Gferi_00905: two-component system response regulator [K03413]
  Gferi_09320: two-component system response regulator [K03413]
  Gferi_21810: hypothetical protein [K03413]
  Gferi_00855: chemotaxis response regulator protein-glutamate methylesterase [K03412; EC 3.1.1.61, 3.5.1.44]
  Gferi_02535: C4-dicarboxylate ABC transporter [K11688]
  Gferi_02925: C4-dicarboxylate ABC transporter substrate-binding protein [K11688]
  Gferi_03395: C4-dicarboxylate ABC transporter [K11688]
  Gferi_07295: hypothetical protein [K11688]
  Gferi_07885: C4-dicarboxylate ABC transporter substrate-binding protein [K11688]
  Gferi_09765: hypothetical protein [K11688]
  Gferi_09890: C4-dicarboxylate ABC transporter substrate-binding protein [K11688]
  Gferi_14690: C4-dicarboxylate ABC transporter [K11688]
  Gferi_17900: hypothetical protein [K11688]
  Gferi_19410: hypothetical protein [K11688]
  Gferi_21555: C4-dicarboxylate ABC transporter substrate-binding protein [K11688]
  Gferi_22315: hypothetical protein [K11688]
  Gferi_02530: hypothetical protein [K11689]
  Gferi_02920: hypothetical protein [K11689]
  Gferi_03410: hypothetical protein [K11689]
  Gferi_07290: hypothetical protein [K11689]
  Gferi_07880: C4-dicarboxylate ABC transporter permease [K11689]
  Gferi_09775: hypothetical protein [K11689]
  Gferi_09885: C4-dicarboxylate ABC transporter substrate-binding protein [K11689]
  Gferi_14695: hypothetical protein [K11689]
  Gferi_17905: hypothetical protein [K11689]
  Gferi_21560: hypothetical protein [K11689]
  Gferi_22320: hypothetical protein [K11689]
  Gferi_02525: hypothetical protein [K11690]
  Gferi_02915: C4-dicarboxylate ABC transporter [K11690]
  Gferi_03405: C4-dicarboxylate ABC transporter permease [K11690]
  Gferi_07300: hypothetical protein [K11690]
  Gferi_07875: hypothetical protein [K11690]
  Gferi_09880: C4-dicarboxylate ABC transporter permease [K11690]
  Gferi_14700: C4-dicarboxylate ABC transporter permease [K11690]
  Gferi_17910: hypothetical protein [K11690]
  Gferi_21565: C4-dicarboxylate ABC transporter permease [K11690]
  Gferi_22325: ABC transporter permease [K11690]
  Gferi_02425: cAMP-binding protein [K10914]
  Gferi_08505: hypothetical protein [K10914]
  Gferi_24975: CarD family transcriptional regulator [K10914]
  Gferi_02600: hypothetical protein [K07717; EC 2.7.13.3]
  Gferi_05650: hypothetical protein [K07717; EC 2.7.13.3]
  Gferi_02605: response regulator receiver protein [K07719]
  Gferi_05645: histidine kinase [K07719]
  Gferi_24070: glutaminase A [K01425; EC 3.5.1.2]
  Gferi_08105: hypothetical protein [K07718; EC 2.7.13.3]
  Gferi_09970: two-component system response regulator [K07720]
  Gferi_14180: hypothetical protein [K07720]
  Gferi_14905: DNA-binding response regulator [K07720]
  Gferi_17895: hypothetical protein [K07720]
  Gferi_18380: hypothetical protein [K07720]
  Gferi_11080: UDP-N-acetylglucosamine 2-epimerase [K01791; EC 5.1.3.14]
  Gferi_10790: flagellar biosynthesis anti-sigma factor FlgM [K02398]
